One subsystem of EMBL GEMs Acidovorax temperans KY4, a genome-scale metabolic model of Acidovorax temperans KY4: 4 reactions and 2 genes.
The model file names no subsystems; reactions are grouped by the subsystem or pathway that their identifiers have in BiGG, VMH, KEGG or MetaCyc, so a group may be only a fragment of its pathway.

- ATP + Deamino-NAD+ + L-Glutamine + H2O → AMP + L-Glutamate + H+ + NAD+ + Diphosphate in the cytosol. Nicotinate-mononucleotide adenylyltransferase (EC 6.3.5.1), encoded by WP_044396373.1.
- H2O + NMN → Phosphate + N Ribosylnicotinamide C11H15N2O5 in the cytosol. Nicotinamide ribonucleotide phosphohydrolase (EC 3.1.3.5), encoded by WP_044401712.1.
- ATP + Nicotinate D-ribonucleoside → ADP + H+ + Nicotinate D-ribonucleotide in the cytosol. Nicotinate D-ribonucleotide synthase (ATP) (EC 2.7.1.173), encoded by WP_044401712.1.
- H2O + Nicotinate D-ribonucleotide → Phosphate + Nicotinate D-ribonucleoside in the cytosol. 5'-nucleotidase (EC 3.1.3.5), no gene assigned.

Genes: WP_044396373.1, WP_044401712.1

Subsystem: NAD Metabolism